Organism: Danio rerio

Ligands in cell-cell communication lists:
il17a/f3: listed by ConnectomeDB2025; inferred from the human pair; PMID 18684971

Receptor: wu:fl23c11